Paraburkholderia_fungorum_MAG_02__testmultiplegenomes_RAST_fbamodel_SEED_model (TheMEMOLab/SalmonMicrobialGenomeAtlas_SMGA): Tryptophan metabolism
Organism: Paraburkholderia fungorum
8 reactions and 11 genes.
The model file names no subsystems; reactions are grouped by the subsystem or pathway that their identifiers have in BiGG, VMH, KEGG or MetaCyc, so a group may be only a fragment of its pathway.

- H2O + Indole-3-acetamide => NH3 + Indoleacetate in the cytosol_0. Indole-3-acetamide amidohydrolase (EC 3.5.1.4), encoded by (Paraburkholderia_fungorum_MAG_02__testmultiplegenomes.RAST.CDS.3229 or Paraburkholderia_fungorum_MAG_02__testmultiplegenomes.RAST.CDS.1989) or Paraburkholderia_fungorum_MAG_02__testmultiplegenomes.RAST.CDS.268 or (Paraburkholderia_fungorum_MAG_02__testmultiplegenomes.RAST.CDS.3985 or Paraburkholderia_fungorum_MAG_02__testmultiplegenomes.RAST.CDS.5818).
- O2 + L-Tryptophan => N-Formylkynurenine in the cytosol_0. L-tryptophan:oxygen 2,3-oxidoreductase (decyclizing) (EC 1.13.11.11, 1.13.11.52), encoded by Paraburkholderia_fungorum_MAG_02__testmultiplegenomes.RAST.CDS.3368.
- H2O + N-Formylkynurenine <=> Formate + H+ + L-Kynurenine in the cytosol_0. N-Formyl-L-kynurenine amidohydrolase (EC 3.5.1.9), encoded by Paraburkholderia_fungorum_MAG_02__testmultiplegenomes.RAST.CDS.3370.
- NADPH + O2 + H+ + L-Kynurenine => H2O + NADP + 3-Hydroxy-L-kynurenine in the cytosol_0. L-Kynurenine,NADPH:oxygen oxidoreductase (3-hydroxylating) (EC 1.14.13.9), encoded by Paraburkholderia_fungorum_MAG_02__testmultiplegenomes.RAST.CDS.2235.
- H2O + 3-Hydroxy-L-kynurenine => L-Alanine + H+ + 3-Hydroxyanthranilate in the cytosol_0. 3-Hydroxy-L-kynurenine hydrolase (EC 3.7.1.3), encoded by Paraburkholderia_fungorum_MAG_02__testmultiplegenomes.RAST.CDS.3480 or Paraburkholderia_fungorum_MAG_02__testmultiplegenomes.RAST.CDS.3369.
- H2O + L-Kynurenine <=> L-Alanine + H+ + Anthranilate in the cytosol_0. L-Kynurenine hydrolase (EC 3.7.1.3), encoded by Paraburkholderia_fungorum_MAG_02__testmultiplegenomes.RAST.CDS.3480 or Paraburkholderia_fungorum_MAG_02__testmultiplegenomes.RAST.CDS.3369.
- O2 + 3-Hydroxyanthranilate => H+ + 2-Amino-3-carboxymuconate semialdehyde in the cytosol_0. 3-Hydroxyanthranilate:oxygen 3,4-oxidoreductase (decyclizing) (EC 1.13.11.6), encoded by Paraburkholderia_fungorum_MAG_02__testmultiplegenomes.RAST.CDS.3482.
- 2-Amino-3-carboxymuconate semialdehyde => H2O + Quinolinate in the cytosol_0. rxn02989, encoded by unknown gene.